DNA replication in Deinococcus xianganensis

Class: Genetic information processing. Proteins placed by automatic annotation (unreviewed entries).

Member: ribonucleoside-diphosphate reductase (EC 1.17.4.1). Genes: nrdE (GLX28_15720, A0A6I4YJV0)
  a 2'-deoxyribonucleoside 5'-diphosphate + [thioredoxin]-disulfide + H2O = a ribonucleoside 5'-diphosphate + [thioredoxin]-dithiol [RHEA:23252]
Other members. Genes: GLX28_15715 (A0A6I4YQ06)
